pentacyclic triterpene biosynthesis in Chlorella ohadii
Subsystem of Chlorella Ohadii GEM (fayazsoleymani/c_ohadii_GEM), a genome-scale metabolic model of Chlorella ohadii. It holds 3 reactions and 1 gene.

reaction | equation | compartment | EC | gene rule | PMID
RXN-111: lupeol synthase | (3S)-2,3-epoxy-2,3-dihydrosqualene → lupeol | endoplasmicReticulum | 5.4.99.41 | KAI7837939.1 | -
RXN-7570: beta-amyrin synthase | (3S)-2,3-epoxy-2,3-dihydrosqualene → beta-amyrin | endoplasmicReticulum | 5.4.99.39 | KAI7837939.1 | -
RXN-8434: alpha-amyrin synthase | (3S)-2,3-epoxy-2,3-dihydrosqualene → alpha-amyrin | endoplasmicReticulum | 5.4.99.40 | KAI7837939.1 | -